L-tryptophan degradation via kynurenine pathway in Lophiotrema nucula

Class: Amino-acid degradation. Proteins placed by automatic annotation (unreviewed entries).

Sub-pathway: L-kynurenine from L-tryptophan
Step 2 of 2: arylformamidase (EC 3.5.1.9). Genes: BDV96DRAFT_605560 (A0A6A5YMY9)
  N-formyl-L-kynurenine + H2O = L-kynurenine + formate + H(+) [RHEA:13009]
